Pathway: alpha-Linolenic acid metabolism - Austwickia sp. Fred_18-Q3-R57-64_BATAC.85v2
KEGG pathway aus00592
Organism: Austwickia sp. Fred_18-Q3-R57-64_BATAC.85v2 (Prokaryotes > Bacteria > Actinomycetota > Austwickia)
Derived from the reference map by orthology, which does not show that the pathway is active here.
Class: Metabolism > Lipid metabolism

## Reactions
* 3-Oxo-OPC8-CoA => OPC6-CoA. OPC6-CoA + Acetyl-CoA <=> CoA + 3-Oxo-OPC8-CoA (R07891, EC 2.3.1.16). Catalysed by acetyl-CoA acyltransferase: IPK37_08070, IPK37_18635.
* 3-Oxo-OPC6-CoA => OPC4-CoA. OPC4-CoA + Acetyl-CoA <=> CoA + 3-Oxo-OPC6-CoA (R07895, EC 2.3.1.16). Catalysed by acetyl-CoA acyltransferase: IPK37_08070, IPK37_18635.
* 3-Oxo-OPC4-CoA => (+)-7-Isojasmonic acid CoA. (+)-7-Isojasmonic acid CoA + Acetyl-CoA <=> CoA + 3-Oxo-OPC4-CoA (R07899, EC 2.3.1.16). Catalysed by acetyl-CoA acyltransferase: IPK37_08070, IPK37_18635.
